CMP-3-deoxy-D-manno-octulosonate biosynthesis in Candidatus Kryptobacter tengchongensis

Class: Nucleotide-sugar biosynthesis. Proteins placed by automatic annotation (unreviewed entries).

Sub-pathway: CMP-3-deoxy-D-manno-octulosonate from 3-deoxy-D-manno-octulosonate and CTP
Step 1 of 1: 3-deoxy-manno-octulosonate cytidylyltransferase (EC 2.7.7.38). Genes: kdsB (JGI24_00801, A0A656D7S4)
  3-deoxy-alpha-D-manno-oct-2-ulosonate + CTP = CMP-3-deoxy-beta-D-manno-octulosonate + diphosphate [RHEA:23448]
